Amino acids and related molecules in Actinopolyspora mortivallis DSM 44261 HS 1
Subsystem of EMBL GEMs Actinopolyspora mortivallis DSM 44261 HS 1, a genome-scale metabolic model of Actinopolyspora mortivallis DSM 44261 HS 1. It holds 6 reactions and 6 genes.
The model file names no subsystems; reactions are grouped by the subsystem or pathway that their identifiers have in BiGG, VMH, KEGG or MetaCyc, so a group may be only a fragment of its pathway.

reaction | equation | compartment | EC | gene rule | PMID
Arginase | L-Arginine + H2O → Urea + L Ornithine | cytosol | 3.5.3.1 | WP_019853095.1 | -
Ornithine transaminase | 2-Oxoglutarate + L Ornithine → L-Glutamate + L-Glutamate 5-semialdehyde | cytosol | 2.6.1.13 | WP_033401726.1 | -
D alanyl aminopeptidase | D-Alanyl-D-alanine + H2O → 2 D-Alanine | extracellular space | 3.4.13.22 | WP_026448928.1 | -
Gamma glutamyltransferase | Reduced glutathione + H2O ⇌ Cys-Gly + L-Glutamate | extracellular space | 3.4.19, 3.4.19.13 | WP_019856080.1 | -
Imidazole glycerol 3 phosphate synthase | L-Glutamine + 5-[(5-phospho-1-deoxyribulos-1-ylamino)methylideneamino]-1-(5-phosphoribosyl)imidazole-4-carboxamide → 5-Amino-1-(5-Phospho-D-ribosyl)imidazole-4-carboxamide + D-erythro-1-(Imidazol-4-yl)glycerol 3-phosphate + L-Glutamate + 2 H+ | cytosol | 2.4.2.-, 4.1.3.-, 4.3.2. | WP_019853323.1 | -
Imidazolonepropionase | H2O + 4-Imidazolone-5-propanoate → N-Formimidoyl-L-glutamate | cytosol | 3.5.2, 3.5.2.7 | WP_019855320.1 | -

Genes: WP_019853095.1, WP_026448928.1, WP_019856080.1, WP_019853323.1, WP_019855320.1, WP_033401726.1